fatty acid elongation -- saturated in Chlorella ohadii
Subsystem of Chlorella Ohadii GEM (fayazsoleymani/c_ohadii_GEM), a genome-scale metabolic model of Chlorella ohadii. It holds 5 reactions and 8 genes.
The model file names no subsystems; reactions are grouped by the subsystem or pathway that their identifiers have in BiGG, VMH, KEGG or MetaCyc, so a group may be only a fragment of its pathway.

1. 3-hydroxyacyl-[acp] dehydratase;(R)3-hydroxyacyl-[acp]-[acyl-carrier protein]hydro-lyase (trans-Delta2-enoyl-[acyl-carrier-protein]-forming);(3R)-3-hydroxyacyl-[acyl-carrier protein] dehydratase;(3R)-3-hydroxyacyl-[acyl-carrier-protein] dehydratase;(3R)-3-hydroxyacyl-[acp] dehydratase (3-HYDROXYDECANOYL-ACP-DEHYDR-RXN), EC 4.2.1.59
   OH-ACYL-ACP → TRANS-D2-ENOYL-ACP + H2O  (chloroplast)
   Genes: KAI7835759.1

2. phycocyanobilin:ferredoxin oxidoreductase (1.3.7.5-RXN), EC 1.3.7.5
   (Z,Z)-biliverdin-IX alpha [cytoplasm] + 4 H+ [cytoplasm] + 4 Reduced-ferredoxins [cytoplasm] + 6.64072e-05 prot_KAI7841639.1 [0] → (2R,3Z)-phycocyanobilin [cytoplasm] + 4 Oxidized-ferredoxins [cytoplasm]
   Genes: KAI7844580.1

3. stearoyl-[acp] 9-desaturase;palmitoyl-[acyl-carrier-protein] 9-desaturase (RXN-8389), EC 1.14.19.2
   oxygen + Palmitoyl-ACPs + 2 H+ + 2 Reduced-ferredoxins → Palmitoleoyl-ACPs + 2 H2O + 2 Oxidized-ferredoxins  (cytoplasm)
   Genes: KAI7835365.1 and KAI7842369.1

4. acetoacetyl-[acp] reductase;acetoacyl-[acp] reductase;acetoacetyl-[acyl-carrier-protein]:NADPH+ oxidoreductase;acetoacetyl-[acyl-carrier protein] reductase (RXN-9514), EC 1.1.1.100
   Acetoacetyl-ACPs + H+ + NADPH → NADP+ + Beta-3-hydroxybutyryl-ACPs  (mitochondrion)
   Genes: KAI7836863.1 or KAI7842249.1

5. cysteate decarboxylase (arm_CYSTAUR-RXN), EC 4.1.1.122
   H+ [cytoplasm] + L-cysteate [cytoplasm] → pmet_CYSTAUR-RXN [0]
   Genes: KAI7839398.1 or KAI7843098.1

Genes: KAI7835759.1, KAI7844580.1, KAI7835365.1, KAI7842369.1, KAI7836863.1, KAI7842249.1, KAI7839398.1, KAI7843098.1